Organism: Heterocephalus glaber
Source: Rat Genome Database Pathway Ontology annotations
Evidence codes: ISO sequence orthology

Genes annotated directly (13):
- Akt2 (AKT serine/threonine kinase 2): severity, ISO PMID:22146979
- Apc (APC regulator of Wnt signaling pathway): ISO PMID:12439748
- Axin2 (axin 2): ISO PMID:25144715
- Bad (BCL2 associated agonist of cell death): ISO PMID:12790783
- Casp9 (caspase 9): ISO PMID:17121923
- Ctnnb1 (catenin beta 1): ISO PMID:19078924
- Erbb2 (erb-b2 receptor tyrosine kinase 2): ISO PMID:19078924
- Kras (KRas proto-oncogene, GTPase): ISO PMID:19078924
- Mlh1 (mutL homolog 1): ISO PMID:19078924
- Msh6 (mutS homolog 6): ISO PMID:19078924
- Pik3ca (phosphatidylinositol-4,5-bisphosphate 3-kinase catalytic subunit alpha): ISO PMID:19078924
- Pten (phosphatase and tensin homolog): ISO PMID:19078924
- Tp53 (tumor protein p53): ISO PMID:19078924

Pathway: endometrial cancer pathway
Endometrial cancer affects the lining of the uterus, or endometrium. Hormonal and genetic alterations play a role in the development of this carcinoma type. Mutations in genes acting in several pathways have been associated with the condition and its types.
Identifier: PW:0000611
Parent terms: is a urogenital cancer pathway
